Organism: Flavobacterium magnum. Proteins placed by automatic annotation (unreviewed entries).

Sub-pathway: L-valine from pyruvate
Step 4 of 4: branched-chain-amino-acid transaminase (EC 2.6.1.42). Genes: HYN48_11810 (A0A2S0RGD0)
  L-leucine + 2-oxoglutarate = 4-methyl-2-oxopentanoate + L-glutamate [RHEA:18321]
  L-valine + 2-oxoglutarate = 3-methyl-2-oxobutanoate + L-glutamate [RHEA:24813]
  L-isoleucine + 2-oxoglutarate = (S)-3-methyl-2-oxopentanoate + L-glutamate [RHEA:24801]
Step 4 of 4: branched-chain-amino-acid transaminase (EC 2.6.1.42). Genes: HYN48_00805 (A0A2S0RAP1)
  L-valine + 2-oxoglutarate = 3-methyl-2-oxobutanoate + L-glutamate [RHEA:24813]
  L-leucine + 2-oxoglutarate = 4-methyl-2-oxopentanoate + L-glutamate [RHEA:18321]
  L-isoleucine + 2-oxoglutarate = (S)-3-methyl-2-oxopentanoate + L-glutamate [RHEA:24801]

Pathway: L-valine biosynthesis (amino-acid biosynthesis) in Flavobacterium magnum.
